Isopentenyl diphosphate biosynthesis via DXP pathway in Marinomonas posidonica IVIA-Po-181

Class: Isoprenoid biosynthesis. Proteins placed by automatic annotation (unreviewed entries).

Sub-pathway: isopentenyl diphosphate from 1-deoxy-D-xylulose 5-phosphate
Step 1 of 6: 1-deoxy-D-xylulose-5-phosphate reductoisomerase (EC 1.1.1.267). Genes: dxr (Mar181_2624, F6CY23)
  2-C-methyl-D-erythritol 4-phosphate + NADP(+) = 1-deoxy-D-xylulose 5-phosphate + NADPH + H(+) [RHEA:13717]
Step 2 of 6: 2-C-methyl-D-erythritol 4-phosphate cytidylyltransferase (EC 2.7.7.60). Genes: ispD (Mar181_2604, F6CY03)
  2-C-methyl-D-erythritol 4-phosphate + CTP + H(+) = 4-CDP-2-C-methyl-D-erythritol + diphosphate [RHEA:13429]
Step 3 of 6: 4-(cytidine 5'-diphospho)-2-C-methyl-D-erythritol kinase (EC 2.7.1.148). Genes: ispE (Mar181_0700, F6CRJ3)
  4-CDP-2-C-methyl-D-erythritol + ATP = 4-CDP-2-C-methyl-D-erythritol 2-phosphate + ADP + H(+) [RHEA:18437]
Step 4 of 6: 2-C-methyl-D-erythritol 2,4-cyclodiphosphate synthase (EC 4.6.1.12). Genes: ispF (Mar181_2603, F6CY02)
  4-CDP-2-C-methyl-D-erythritol 2-phosphate = 2-C-methyl-D-erythritol 2,4-cyclic diphosphate + CMP [RHEA:23864]
Step 5 of 6: (E)-4-hydroxy-3-methylbut-2-enyl-diphosphate synthase (flavodoxin) (EC 1.17.7.3). Genes: ispG (Mar181_2445, F6CWB7)
  (2E)-4-hydroxy-3-methylbut-2-enyl diphosphate + oxidized [flavodoxin] + H2O + 2 H(+) = 2-C-methyl-D-erythritol 2,4-cyclic diphosphate + reduced [flavodoxin] [RHEA:43604]
Step 6 of 6: 4-hydroxy-3-methylbut-2-enyl diphosphate reductase (EC 1.17.7.4). Genes: ispH (Mar181_3294, F6CTU4)
  dimethylallyl diphosphate + 2 oxidized [2Fe-2S]-[ferredoxin] + H2O = (2E)-4-hydroxy-3-methylbut-2-enyl diphosphate + 2 reduced [2Fe-2S]-[ferredoxin] + 2 H(+) [RHEA:24825]
  isopentenyl diphosphate + 2 oxidized [2Fe-2S]-[ferredoxin] + H2O = (2E)-4-hydroxy-3-methylbut-2-enyl diphosphate + 2 reduced [2Fe-2S]-[ferredoxin] + 2 H(+) [RHEA:24488]
